Alcoholism - Sorex fumeus (smoky shrew)
KEGG pathway sfum05034
Organism: Sorex fumeus (smoky shrew) (Eukaryotes > Animals > Mammals > Eulipotyphla)
Derived from the reference map by orthology, which does not show that the pathway is active here.
Class: Human Diseases > Substance dependence

Alcoholism, also called dependence on alcohol (ethanol), is a chronic relapsing disorder that is progressive and has serious detrimental health outcomes. As one of the primary mediators of the rewarding effects of alcohol, dopaminergic ventral tegmental area (VTA) projections to the nucleus accumbens (NAc) have been identified. Acute exposure to alcohol stimulates dopamine release into the NAc, which activates D1 receptors, stimulating PKA signaling and subsequent CREB-mediated gene expression, whereas chronic alcohol exposure leads to an adaptive downregulation of this pathway, in particular of CREB function. The decreased CREB function in the NAc may promote the intake of drugs of abuse to achieve an increase in reward and thus may be involved in the regulation of positive affective states of addiction. PKA signaling also affects NMDA receptor activity and may play an important role in neuroadaptation in response to chronic alcohol exposure.

## Interactions and regulation (reference wiring, genes placed by orthology)
  Ethanol inhibits GRIN1 group (GRIN1, GRIN2A, GRIN2B, GRIN2C, GRIN2D, GRIN3A, GRIN3B).
  HDAC1 group (HDAC1, HDAC2, HDAC3, HDAC4, HDAC5, HDAC6, HDAC7, HDAC8, HDAC9, HDAC11) binds the complex of 130016791 [H2A] group (130016791 [H2A], 130019368 [H2A], 130021537 [H2A], 130021960 [H2A], 130022692 [H2A], 130022732 [H2A], 130023599 [H2A], 130028068 [H2A], 130028177 [H2A], 130030687 [H2A], 130032791 [H2A], 130038218 [H2A], 130040248 [H2A], 130040249 [H2A], 130040250 [H2A], 130040274 [H2A], 130040275 [H2A], 130040276 [H2A], 130040277 [H2A], 130040279 [H2A], 130040293 [H2A], 130040297 [H2A], 130040306 [H2A], 130040307 [H2A], 130040308 [H2A], 130040309 [H2A], 130040318 [H2A], 130040713 [H2A], 130042440 [H2A]) + 130021538 [H2B] group (130021538 [H2B], 130021539 [H2B], 130021701 [H2B], 130028400 [H2B], 130030012 [H2B], 130034139 [H2B], 130038388 [H2B], 130040251 [H2B], 130040252 [H2B], 130040280 [H2B], 130040281 [H2B], 130040282 [H2B], 130040283 [H2B], 130040284 [H2B], 130040285 [H2B], 130040310 [H2B], 130040311 [H2B], 130040312 [H2B], 130040313 [H2B], 130040314 [H2B], 130040319 [H2B], 130040328 [H2B], 130040329 [H2B]).
  HAT1 binds the complex of 130040148 [H4] group (130040148 [H4], 130040286 [H4], 130040287 [H4], 130040288 [H4], 130040290 [H4], 130040315 [H4], 130040316 [H4]) + 130015978 [H3] group (130015978 [H3], 130016027 [H3], 130017010 [H3], 130017086 [H3], 130017278 [H3], 130018121 [H3], 130018221 [H3], 130019956 [H3], 130019967 [H3], 130020597 [H3], 130020611 [H3], 130021165 [H3], 130021168 [H3], 130024696 [H3], 130025123 [H3], 130026857 [H3], 130027115 [H3], 130030236 [H3], 130030478 [H3], 130030655 [H3], 130030984 [H3], 130031010 [H3], 130034131 [H3], 130034141 [H3], 130034692 [H3], 130034740 [H3], 130034941 [H3], 130036116 [H3], 130036909 [H3], 130037581 [H3], 130038120 [H3], 130038384 [H3], 130038751 [H3], 130039368 [H3], 130040146 [H3], 130040253 [H3], 130040254 [H3], 130040272 [H3], 130040273 [H3], 130040291 [H3], 130040650 [H3], 130041273 [H3], 130042418 [H3], 130042425 [H3], 130043087 [H3], 130043296 [H3], 130043326 [H3], 130044395 [H3], 130045166 [H3], 130045240 [H3], 130046135 [H3]).
  Dopamine activates DRD2 and DRD1.
  DRD2 activates GNAI1 group (GNAI1, GNAI2, GNAI3, GNAO1, GNB1, GNB2, GNB3, GNB5, GNG2, GNG3, GNG4, GNG5, GNG7, GNG8, GNG10, GNG11, GNG12, GNG14, GNGT1, GNGT2, 130018300 [GNB4], 130019771 [GNG11]).
  GNAI1 group activates ADCY5.
  ADCY5 activates 3',5'-Cyclic AMP.
  3',5'-Cyclic AMP activates PRKACA/PRKACB.
  PRKACA/PRKACB activates CREB1 group (CREB1, ATF2, ATF4, CREB3, CREB3L3, CREB3L4, CREB3L2, CREB3L1, CREB5, ATF6B) by phosphorylation.
  CREB1 group induces expression of CRH, NPY and BDNF.
  BDNF activates NTRK2.
  DRD1 activates 130017394 [GNAS]/130017428 [GNAS].
  130017394 [GNAS]/130017428 [GNAS] activates ADCY5.
  Ethanol inhibits SLC29A3/SLC29A1/SLC29A2.
  Adenosine activates ADORA2A/ADORA2B.
  ADORA2A/ADORA2B activates 130017394 [GNAS]/130017428 [GNAS].
  SOS1/SOS2 activates HRAS/KRAS/NRAS.
  HRAS/KRAS/NRAS activates ARAF/BRAF/RAF1.
  ARAF/BRAF/RAF1 activates MAP2K1 by phosphorylation.
  MAP2K1 activates MAPK1/MAPK3 by phosphorylation.
  MAPK1/MAPK3 indirectly induces expression of PDYN.
  CALM2 group (CALM2, CALML4, CALM1, CALM3, 130020648 [CALM], 130024040 [CALM], 130024076 [CALM]) activates CAMKK1/CAMKK2 and HRAS/KRAS/NRAS.
  MAPK1/MAPK3 indirectly activates CREB1 group.
  CREB1 group induces expression of FOSB.
  CAMKK1/CAMKK2 activates CAMK4.
  CAMK4 activates CREB1 group by phosphorylation.
  PKIA inhibits PRKACA/PRKACB.
  PRKACA/PRKACB activates PPP1R1B and GRIN1 group by phosphorylation.
  PPP1R1B inhibits PPP1CC group (PPP1CC, PPP1CB, PPP1CA, 130028328 [PPP1C]).
  PPP1CC group inhibits GRIN1 group by dephosphorylation.

## Genes
  NRAS (130015763): GTPase NRas [K07828]
  130015978: histone H3 [K11253]
  130016027: histone H3 [K11253]
  GNB3 (130016161): guanine nucleotide-binding protein G(I)/G(S)/G(T) subunit beta-3 [K07825]
  CAMKK2 (130016426): calcium/calmodulin-dependent protein kinase kinase 2 isoform X1 [K07359; EC 2.7.11.17]
  PPP1CC (130016515): serine/threonine-protein phosphatase PP1-gamma catalytic subunit [K06269; EC 3.1.3.16]
  GRIN2A (130016670): glutamate receptor ionotropic, NMDA 2A [K05209]
  130016791: histone H2A [K11251]
  DRD2 (130016873): D(2) dopamine receptor isoform X1 [K04145]
  130017010: histone H3 [K11253]
  130017086: histone H3 [K11253]
  130017278: histone H3 [K11253]
  130017394: guanine nucleotide-binding protein G(s) subunit alpha isoform X1 [K04632]
  130017428: neuroendocrine secretory protein 55-like [K04632]
  HDAC4 (130017606): histone deacetylase 4 isoform X1 [K11406; EC 3.5.1.98]
  130018121: histone H3 [K11253]
  130018221: histone H3 [K11253]
  130018300: guanine nucleotide-binding protein subunit beta-4 [K04538]
  130019368: histone H2A [K11251]
  CRH (130019369): corticoliberin [K05256]
  HAT1 (130019636): histone acetyltransferase type B catalytic subunit [K11303; EC 2.3.1.48]
  ATF2 (130019652): cyclic AMP-dependent transcription factor ATF-2 [K04450]
  130019771: guanine nucleotide-binding protein G(I)\/G(S)\/G(O) subunit gamma-11-like [K04546]
  130019956: histone H3 [K11253]
  130019967: histone H3 [K11253]
  PKIA (130019988): cAMP-dependent protein kinase inhibitor alpha [K15985]
  GNG12 (130020314): guanine nucleotide-binding protein G(I)/G(S)/G(O) subunit gamma-12 [K04347]
  130020597: histone H3 [K11253]
  130020611: histone H3 [K11253]
  130020648: calmodulin-alpha-like [K02183]
  CREB1 (130020896): cyclic AMP-responsive element-binding protein 1 isoform X1 [K05870]
  130021165: histone H3 [K11253]
  130021168: histone H3 [K11253]
  DRD1 (130021512): D(1A) dopamine receptor [K04144]
  130021537: histone H2A [K11251]
  130021538: histone H2B [K11252]
  130021539: histone H2B [K11252]
  130021701: histone H2B [K11252]
  130021960: histone H2A [K11251]
  SHC2 (130022114): SHC-transforming protein 2 [K17447]
  GRIN3B (130022232): glutamate receptor ionotropic, NMDA 3B [K05214]
  GNG7 (130022460): guanine nucleotide-binding protein G(I)/G(S)/G(O) subunit gamma-7 [K04543]
  SLC29A3 (130022616): equilibrative nucleoside transporter 3 [K15014]
  130022692: histone H2A [K11251]
  130022732: histone H2A [K11251]
  GNG4 (130022928): guanine nucleotide-binding protein G(I)/G(S)/G(O) subunit gamma-4 [K04541]
  130023599: histone H2A [K11251]
  130024040: calmodulin-like protein 3 [K02183]
  130024076: calmodulin-like [K02183]
  130024696: histone H3 [K11253]
  GNB5 (130024717): guanine nucleotide-binding protein subunit beta-5 [K04539]
  GRIN2B (130024986): glutamate receptor ionotropic, NMDA 2B isoform X1 [K05210]
  130025123: histone H3 [K11253]
  GRIN3A (130026301): glutamate receptor ionotropic, NMDA 3A [K05213]
  CREB3 (130026323): cyclic AMP-responsive element-binding protein 3 [K09048]
  CALM2 (130026327): calmodulin-2 [K02183]
  GNG10 (130026468): guanine nucleotide-binding protein G(I)/G(S)/G(O) subunit gamma-10 [K04545]
  130026857: histone H3 [K11253]
  130027115: histone H3 [K11253]
  HDAC7 (130027169): histone deacetylase 7 [K11408; EC 3.5.1.98]
  CREB5 (130027313): cyclic AMP-responsive element-binding protein 5 isoform X1 [K09047]
  HDAC9 (130027358): histone deacetylase 9 isoform X1 [K11409; EC 3.5.1.98]
  GNAI1 (130027449): guanine nucleotide-binding protein G(i) subunit alpha-1 [K04630]
  GNG11 (130027581): guanine nucleotide-binding protein G(I)/G(S)/G(O) subunit gamma-11 [K04546]
  GNGT1 (130027678): guanine nucleotide-binding protein G(T) subunit gamma-T1 [K04548]
  NPY (130027689): pro-neuropeptide Y [K05232]
  130028068: histone H2A [K11251]
  130028177: histone H2A [K11251]
  130028328: serine\/threonine-protein phosphatase PP1-gamma catalytic subunit B-like [K06269; EC 3.1.3.16]
  SLC18A1 (130028381): chromaffin granule amine transporter isoform X1 [K08155]
  130028400: histone H2B [K11252]
  PRKACA (130028691): cAMP-dependent protein kinase catalytic subunit alpha [K04345; EC 2.7.11.11]
  GNG14 (130028776): putative guanine nucleotide-binding protein G(I)/G(S)/G(O) subunit gamma-14 [K04347]
  CREB3L3 (130028912): cyclic AMP-responsive element-binding protein 3-like protein 3 isoform X1 [K09048]
  MAPK1 (130029757): mitogen-activated protein kinase 1 [K04371; EC 2.7.11.24]
  ADORA2A (130029772): adenosine receptor A2a [K04266]
  SLC18A2 (130029929): synaptic vesicular amine transporter [K08155]
  130030012: histone H2B [K11252]
  130030236: histone H3 [K11253]
  PDYN (130030475): proenkephalin-B [K15840]
  130030478: histone H3 [K11253]
  130030655: histone H3 [K11253]
  130030687: histone H2A [K11251]
  130030984: histone H3 [K11253]
  130031010: histone H3 [K11253]
  NTRK2 (130031274): BDNF/NT-3 growth factors receptor isoform X1 [K04360; EC 2.7.10.1]
  CREB3L4 (130031452): cyclic AMP-responsive element-binding protein 3-like protein 4 [K09048]
  GNG5 (130031638): guanine nucleotide-binding protein G(I)/G(S)/G(O) subunit gamma-5 [K04542]
  SHC1 (130031711): SHC-transforming protein 1 isoform X1 [K06279]
  HDAC1 (130031893): histone deacetylase 1 [K06067; EC 3.5.1.98]
  PRKACB (130032069): cAMP-dependent protein kinase catalytic subunit beta isoform X1 [K04345; EC 2.7.11.11]
  CREB3L2 (130032444): cyclic AMP-responsive element-binding protein 3-like protein 2 isoform X1 [K09048]
  BRAF (130032457): serine/threonine-protein kinase B-raf isoform X1 [K04365; EC 2.7.11.1]
  130032791: histone H2A [K11251]
  HDAC3 (130032807): histone deacetylase 3 [K11404; EC 3.5.1.98]
  HDAC2 (130033392): histone deacetylase 2 [K06067; EC 3.5.1.98]
  PPP1CB (130033536): serine/threonine-protein phosphatase PP1-beta catalytic subunit [K06269; EC 3.1.3.16]
  130034131: histone H3 [K11253]
  130034139: histone H2B [K11252]
  130034141: histone H3 [K11253]
  SLC29A1 (130034541): equilibrative nucleoside transporter 1 [K15014]
  130034692: histone H3 [K11253]
  130034740: histone H3 [K11253]
  130034941: histone H3 [K11253]
  ADCY5 (130034999): adenylate cyclase type 5 [K08045; EC 4.6.1.1]
  HDAC5 (130035119): histone deacetylase 5 isoform X1 [K11406; EC 3.5.1.98]
  SHC3 (130035187): SHC-transforming protein 3 [K17448]
  MAP2K1 (130035238): dual specificity mitogen-activated protein kinase kinase 1 isoform X1 [K04368; EC 2.7.12.2]
  ATF6B (130035331): cyclic AMP-dependent transcription factor ATF-6 beta [K09049]
  PPP1R1B (130035345): protein phosphatase 1 regulatory subunit 1B isoform X1 [K15494]
  CAMKK1 (130035498): calcium/calmodulin-dependent protein kinase kinase 1 [K00908; EC 2.7.11.17]
  CALML4 (130035875): calmodulin-like protein 4 [K02183]
  GNGT2 (130035963): guanine nucleotide-binding protein G(I)/G(S)/G(O) subunit gamma-T2 [K04549]
  130036116: histone H3 [K11253]
  GNB2 (130036507): guanine nucleotide-binding protein G(I)/G(S)/G(T) subunit beta-2 [K04537]
  GNB1 (130036575): guanine nucleotide-binding protein G(I)/G(S)/G(T) subunit beta-1 [K04536]
  HDAC6 (130036732): histone deacetylase 6 isoform X1 [K11407; EC 3.5.1.98]
  ARAF (130036768): serine/threonine-protein kinase A-Raf [K08845; EC 2.7.11.1]
  130036909: histone H3 [K11253]
  RAF1 (130037521): RAF proto-oncogene serine/threonine-protein kinase isoform X1 [K04366; EC 2.7.11.1]
  130037581: histone H3 [K11253]
  GNAI2 (130037632): guanine nucleotide-binding protein G(i) subunit alpha-2 [K04630]
  HDAC11 (130037797): histone deacetylase 11 [K11418; EC 3.5.1.98]
  130038120: histone H3 [K11253]
  HDAC8 (130038161): histone deacetylase 8 [K11405; EC 3.5.1.98]
  130038218: histone H2A [K11251]
  130038384: histone H3 [K11253]
  130038388: histone H2B [K11252]
  130038751: histone H3 [K11253]
  SOS1 (130038759): son of sevenless homolog 1 isoform X1 [K03099]
  CREB3L1 (130038985): cyclic AMP-responsive element-binding protein 3-like protein 1 [K09048]
  MAOB (130039305): amine oxidase [flavin-containing] B [K00274; EC 1.4.3.4]
  130039340: amine oxidase [flavin-containing] A [K00274; EC 1.4.3.4]
  130039368: histone H3 [K11253]
  GNG3 (130039770): guanine nucleotide-binding protein G(I)/G(S)/G(O) subunit gamma-3 [K04540]
  TH (130039856): LOW QUALITY PROTEIN: tyrosine 3-monooxygenase [K00501; EC 1.14.16.2]
  HRAS (130039909): GTPase HRas isoform X1 [K02833]
  SLC29A2 (130039968): equilibrative nucleoside transporter 2 [K15014]
  PPP1CA (130040057): serine/threonine-protein phosphatase PP1-alpha catalytic subunit [K06269; EC 3.1.3.16]
  130040146: histone H3 [K11253]
  130040148: histone H4 [K11254]
  130040248: histone H2A [K11251]
  130040249: histone H2A [K11251]
  130040250: histone H2A [K11251]
  130040251: histone H2B [K11252]
  130040252: histone H2B [K11252]
  130040253: histone H3 [K11253]
  130040254: histone H3 [K11253]
  130040272: histone H3 [K11253]
  130040273: histone H3 [K11253]
  130040274: histone H2A [K11251]
  130040275: histone H2A [K11251]
  130040276: histone H2A [K11251]
  130040277: histone H2A [K11251]
  130040279: histone H2A [K11251]
  130040280: histone H2B [K11252]
  130040281: histone H2B [K11252]
  130040282: histone H2B [K11252]
  130040283: histone H2B [K11252]
  130040284: histone H2B [K11252]
  130040285: histone H2B [K11252]
  130040286: histone H4 [K11254]
  130040287: histone H4 [K11254]
  130040288: histone H4 [K11254]
  130040290: histone H4 [K11254]
  130040291: histone H3 [K11253]
  130040293: histone H2A [K11251]
  130040297: histone H2A [K11251]
  130040306: histone H2A [K11251]
  130040307: histone H2A [K11251]
  130040308: histone H2A [K11251]
  130040309: histone H2A [K11251]
  130040310: histone H2B [K11252]
  130040311: histone H2B [K11252]
  130040312: histone H2B [K11252]
  130040313: histone H2B [K11252]
  130040314: histone H2B [K11252]
  130040315: histone H4 [K11254]
  130040316: histone H4 [K11254]
  130040318: histone H2A [K11251]
  130040319: histone H2B [K11252]
  130040328: histone H2B [K11252]
  130040329: histone H2B [K11252]
  130040650: histone H3 [K11253]
  130040713: histone H2A [K11251]
  GRIN1 (130040871): glutamate receptor ionotropic, NMDA 1 isoform X1 [K05208]
  130041273: histone H3 [K11253]
  GNG2 (130041799): guanine nucleotide-binding protein G(I)/G(S)/G(O) subunit gamma-2 [K07826]
  SOS2 (130041980): son of sevenless homolog 2 isoform X1 [K03099]
  CALM1 (130042005): calmodulin-1 [K02183]
  130042418: histone H3 [K11253]
  130042425: histone H3 [K11253]
  KRAS (130042439): GTPase KRas isoform X1 [K07827]
  130042440: histone H2A [K11251]
  SLC6A3 (130042909): sodium-dependent dopamine transporter [K05036]
  130043087: histone H3 [K11253]
  SHC4 (130043108): SHC-transforming protein 4 [K17449]
  130043296: histone H3 [K11253]
  130043326: histone H3 [K11253]
  ADORA2B (130043441): adenosine receptor A2b [K04267]
  BDNF (130043822): brain-derived neurotrophic factor isoform X1 [K04355]
  FOSB (130043857): protein FosB isoform X1 [K09029]
  GNAO1 (130043923): guanine nucleotide-binding protein G(o) subunit alpha isoform X1 [K04534]
  CALM3 (130044366): calmodulin-3 [K02183]
  GNG8 (130044369): guanine nucleotide-binding protein G(I)/G(S)/G(O) subunit gamma-8 [K04544]
  130044395: histone H3 [K11253]
  GRIN2D (130044417): LOW QUALITY PROTEIN: glutamate receptor ionotropic, NMDA 2D [K05212]
  ATF4 (130044847): cyclic AMP-dependent transcription factor ATF-4 [K04374]
  130045166: histone H3 [K11253]
  GRB2 (130045178): growth factor receptor-bound protein 2 [K04364]
  DDC (130045226): aromatic-L-amino-acid decarboxylase [K01593; EC 4.1.1.28, 4.1.1.105]
  130045240: histone H3 [K11253]
  GRIN2C (130045490): glutamate receptor ionotropic, NMDA 2C [K05211]
  MAPK3 (130045948): mitogen-activated protein kinase 3 isoform X1 [K04371; EC 2.7.11.24]
  CAMK4 (130046085): calcium/calmodulin-dependent protein kinase type IV [K05869; EC 2.7.11.17]
  130046135: histone H3 [K11253]
  GNAI3 (130046184): guanine nucleotide-binding protein G(i) subunit alpha-3 [K04630]

## Compounds on the reference map, across all species
L-Glutamate; Hydrogen peroxide; Calcium cation; L-Tyrosine; Adenosine; 3,4-Dihydroxy-L-phenylalanine; Ethanol; 3',5'-Cyclic AMP; 3,4-Dihydroxyphenylacetate; Dopamine

## Diseases
  Alcohol dependence (H01611)

## Related pathways
  MAPK signaling pathway; Dopaminergic synapse
